Organism: Abrus precatorius. Proteins placed by automatic annotation (unreviewed entries).

Member: prostaglandin-E synthase (EC 5.3.99.3). Genes: LOC113865015 (A0A8B8LFW3), LOC113867820 (A0A8B8LS43)
  prostaglandin H2 = prostaglandin E2 [RHEA:12893]
  prostaglandin H2 = (12S)-hydroxy-(5Z,8E,10E)-heptadecatrienoate + malonaldehyde [RHEA:48644]

Pathway: prostaglandin biosynthesis (lipid metabolism) in Abrus precatorius.
